ADP signalling through P2Y purinoceptor 1

Organism: Mus musculus
Source: Reactome R-MMU-418592; GO: platelet activation (GO:0030168)

Inferred computationally, by protein orthology, from the curated human pathway; names of forms and residue numbers follow that pathway's proteins.

References, PMID: 16466948, 11413156, 9442040

Part of: Signal amplification

Steps, following the curated links (steps without a link are placed after those that make their inputs):

Step 1. Dissociation of the P2Y purinoceptor 1:Gq complex
Inputs: ADP:P2RY1:G-protein Gq (active) [plasma membrane]
Outputs: G protein alpha:GTP complex [plasma membrane] + G-protein beta-gamma complex [plasma membrane] + ADP [extracellular region] + P2RY1 [plasma membrane]
Where:
  ADP:P2RY1:G-protein Gq (active) = complex of P2RY1:ADP, G protein-GTP
  P2RY1:ADP = complex of ADP, P2RY1
  G protein-GTP = complex of G protein alpha:GTP complex, G-protein beta-gamma complex
  G protein alpha:GTP complex = complex of GTP, G-protein alpha (q/11/14/15)
  G-protein alpha (q/11/14/15) = any of GNA11, GNA14, GNAQ
  G-protein beta-gamma complex = complex of GNB, G-protein gamma subunit
  GNB = any of Gnb1, Gnb2, Gnb3, Gnb4, Gnb5
  G-protein gamma subunit = any of Gng2, GNG3, GNG4, GNG5, GNG7, GNG8, GNGT2, GNG10, GNG11, GNG12, Gng13, GNGT1
References, PMID: 18577758, 8736705
Leads to: step 5, step 2
Leads on, in another pathway, to: PAK1:ARHGEF6 complex binds G-protein beta-gamma complex (in G beta:gamma signalling through CDC42); G beta-gamma complex and PIP3 recruit BTK to membrane (in G beta:gamma signalling through BTK); Gbeta:gamma recruits PI3K gamma (in G beta:gamma signalling through PI3Kgamma); G alpha (q) auto-inactivates by hydrolysing GTP to GDP (in G alpha (q) signalling events); G alpha (q) binds to Trio family RhoGEFs (in G alpha (q) signalling events); GRK2 sequesters activated Gq (in G alpha (q) signalling events); G alpha (q) inhibits PI3K alpha (in G alpha (q) signalling events); Gbeta:gamma activation of PLC beta (in G beta:gamma signalling through PLC beta)

Step 2. P2Y purinoceptor 1 activates MAP kinase p38 alpha
Inputs: 2 ATP + Mapk14
Outputs: 2 ADP + phospho-MAP kinase p38 alpha (Mapk14)
Location: cytosol
Enzyme or catalyst: G protein alpha:GTP complex [plasma membrane], GTPase activity (EC 3.6.5.-)
Where:
  phospho-MAP kinase p38 alpha (Mapk14): with O-phospho-L-threonine at 180, O4'-phospho-L-tyrosine at 182
References, PMID: 10759852, 18174464, 17307333
Leads to: step 3

Step 3. Phosphorylation of cPLA2 by MAPK p38 alpha
Inputs: 2 ATP [cytosol] + Pla2g4a [cytosol]
Outputs: 2 ADP [cytosol] + p-S505,S727-PLA2G4A (Pla2g4a) [endoplasmic reticulum membrane]
Enzyme or catalyst: phospho-MAP kinase p38 alpha (Mapk14) [cytosol], protein serine/threonine kinase activity (EC 2.7.11.-)
Where:
  p-S505,S727-PLA2G4A (Pla2g4a): with O-phospho-L-serine at 505, O-phospho-L-serine at 727
References, PMID: 7782348, 8381049, 8761473, 7592775, 9468497, 8910365
Follows, from another pathway: Fgr may phosphorylate p38 MAPK (in Platelet sensitization by LDL)
Leads on, in another pathway, to: Phospho-cPLA2 translocates to membranes when intracellular calcium levels increase (in phospho-PLA2 pathway)

Step 4. P2RY1 binds ADP
Inputs: P2RY1 [plasma membrane] + ADP [extracellular region]
Outputs: P2RY1:ADP [plasma membrane]
References, PMID: 9364473, 8666290
Leads on, in another pathway, to: Liganded Gq-activating GPCRs bind inactive heterotrimeric Gq (in G alpha (q) signalling events)

Step 5. Src activation following P2Y purinoceptor activation
Inputs: SRC-2
Outputs: p-Y419-SRC (Src)(2-536) {O4'-phospho-L-tyrosine at 419}
Location: cytosol
References, PMID: 15187029

Members (24): Gna11, Gna14, Gnaq, Gnb1, Gnb2, Gnb3, Gnb4, Gnb5, Gng10, Gng11, Gng12, Gng13, Gng2, Gng3, Gng4, Gng5, Gng7, Gng8, Gngt1, Gngt2, Mapk14, P2ry1, Pla2g4a, Src